Organism: Aspergillus bertholletiae. Proteins placed by automatic annotation (unreviewed entries).

Sub-pathway: allantoate from (S)-allantoin
Step 1 of 1: allantoinase (EC 3.5.2.5). Genes: BDV26DRAFT_275980 (A0A5N7ANP7)
  (S)-allantoin + H2O = allantoate + H(+) [RHEA:17029]

Pathway: (S)-allantoin degradation (nitrogen metabolism) in Aspergillus bertholletiae.
